Butanoate metabolism in Paenibacillus whitsoniae

Class: Lipid metabolism. Proteins placed by automatic annotation (unreviewed entries).

Other members. Genes: EJQ19_21520 (A0A3S0A1Z9)
